A KEGG organism pathway
Organism: Aliiroseovarius crassostreae (Prokaryotes > Bacteria > Alphaproteobacteria > Aliiroseovarius)
The steps and any description are KEGG's general ones. This genome's genes are matched to them by orthology.

## Reaction sequence 1 (genes listed for only part of it)
Step 1: Acetyl-CoA <=> Acetoacetyl-CoA. 2 Acetyl-CoA <=> CoA + Acetoacetyl-CoA (R00238, EC 2.3.1.9). Catalysed by acetyl-CoA C-acetyltransferase: K3J57_03715, K3J57_04115, K3J57_11490, K3J57_11655, K3J57_13175.
Step 2: Acetoacetyl-CoA + Acetyl-CoA => (S)-3-Hydroxy-3-methylglutaryl-CoA. Reaction R01978. No gene is listed for this step.
Step 3: (S)-3-Hydroxy-3-methylglutaryl-CoA => Acetoacetate + Acetyl-CoA. (S)-3-Hydroxy-3-methylglutaryl-CoA <=> Acetyl-CoA + Acetoacetate (R01360, EC 4.1.3.4). Catalysed by hydroxymethylglutaryl-CoA lyase: K3J57_08455.
Step 4: Acetoacetate <=> (R)-3-Hydroxybutanoate. (R)-3-Hydroxybutanoate + NAD+ <=> Acetoacetate + NADH + H+ (R01361, EC 1.1.1.30). Catalysed by 3-hydroxybutyrate dehydrogenase: K3J57_06385.
Step 5: From the product of step 3: Acetoacetate => Acetone. Reaction R01366. No gene is listed for this step.

## Further reactions
- Succinate semialdehyde => Succinate. Succinate semialdehyde + NAD+ + H2O <=> Succinate + NADH + H+ (R00713, EC 1.2.1.16). Catalysed by succinate-semialdehyde dehydrogenase / glutarate-semialdehyde dehydrogenase: K3J57_03075.
- Succinate semialdehyde => Succinate. Succinate semialdehyde + NADP+ + H2O <=> Succinate + NADPH + H+ (R00714, EC 1.2.1.16, 1.2.1.79). Catalysed by succinate-semialdehyde dehydrogenase / glutarate-semialdehyde dehydrogenase: K3J57_03075.
- Acetoacetate <=> Acetoacetyl-CoA. Succinyl-CoA + Acetoacetate <=> Succinate + Acetoacetyl-CoA (R00410, EC 2.8.3.5). Catalysed by 3-oxoacid CoA-transferase subunit A: K3J57_08615; 3-oxoacid CoA-transferase subunit B: K3J57_08630.
- Acetoacetate => Acetoacetyl-CoA. ATP + Acetoacetate + CoA <=> AMP + Diphosphate + Acetoacetyl-CoA (R01357, EC 6.2.1.16). Catalysed by acetoacetyl-CoA synthetase: K3J57_06510.
- Succinate <=> Fumarate. Quinone + Succinate <=> Hydroquinone + Fumarate (R02164, EC 1.3.5.1). Catalysed by succinate dehydrogenase flavoprotein subunit: sdhA (K3J57_02770); succinate dehydrogenase iron-sulfur subunit: K3J57_02765; succinate dehydrogenase cytochrome b subunit: sdhC (K3J57_02780); succinate dehydrogenase membrane anchor subunit: sdhD (K3J57_02775).
- Pyruvate => (S)-2-Acetolactate. (S)-2-Acetolactate + CO2 <=> 2 Pyruvate (R00226, EC 2.2.1.6). Catalysed by acetolactate synthase I/II/III large subunit: K3J57_00130, K3J57_07475; acetolactate synthase I/III small subunit: ilvN (K3J57_07480).
- Butanoyl-CoA => Crotonoyl-CoA. Butanoyl-CoA + FAD <=> FADH2 + Crotonoyl-CoA (R01175, EC 1.3.8.1). Catalysed by butyryl-CoA dehydrogenase: K3J57_12665.
- Crotonoyl-CoA <=> (S)-3-Hydroxybutanoyl-CoA. (S)-3-Hydroxybutanoyl-CoA <=> Crotonoyl-CoA + H2O (R03026, EC 4.2.1.150, 4.2.1.17). Catalysed by short-chain-enoyl-CoA hydratase: K3J57_15065; 3-hydroxyacyl-CoA dehydrogenase / enoyl-CoA hydratase / 3-hydroxybutyryl-CoA epimerase: K3J57_03710.
- (S)-3-Hydroxybutanoyl-CoA <=> Acetoacetyl-CoA. (S)-3-Hydroxybutanoyl-CoA + NAD+ <=> Acetoacetyl-CoA + NADH + H+ (R01975, EC 1.1.1.35). Catalysed by 3-hydroxyacyl-CoA dehydrogenase / enoyl-CoA hydratase / 3-hydroxybutyryl-CoA epimerase: K3J57_03710; 3-hydroxyacyl-CoA dehydrogenase: K3J57_04190.
- (S)-3-Hydroxybutanoyl-CoA <=> Acetoacetyl-CoA. (S)-3-Hydroxybutanoyl-CoA + NADP+ <=> Acetoacetyl-CoA + NADPH + H+ (R01976, EC 1.1.1.157). Catalysed by 3-hydroxybutyryl-CoA dehydrogenase: K3J57_10590.
- (S)-3-Hydroxybutanoyl-CoA <=> (R)-3-Hydroxybutanoyl-CoA (R03276, EC 5.1.2.3). Catalysed by 3-hydroxyacyl-CoA dehydrogenase / enoyl-CoA hydratase / 3-hydroxybutyryl-CoA epimerase: K3J57_03710.
- (R)-3-Hydroxybutanoyl-CoA <=> Acetoacetyl-CoA. (R)-3-Hydroxybutanoyl-CoA + NADP+ <=> Acetoacetyl-CoA + NADPH + H+ (R01977, EC 1.1.1.36). Catalysed by acetoacetyl-CoA reductase: phbB (K3J57_11485).
- (R)-3-Hydroxybutanoyl-CoA <=> Crotonoyl-CoA. (R)-3-Hydroxybutanoyl-CoA <=> Crotonoyl-CoA + H2O (R03027, EC 4.2.1.55). Catalysed by 3-hydroxybutyryl-CoA dehydratase: K3J57_02630.
- (R)-3-Hydroxybutanoyl-CoA <=> Poly-beta-hydroxybutyrate. n (R)-3-Hydroxybutanoyl-CoA <=> Poly-beta-hydroxybutyrate + n CoA (R04254, EC 2.3.1.304). Catalysed by poly[(R)-3-hydroxyalkanoate] polymerase subunit PhaC: phaC (K3J57_04490), K3J57_14515.
- Poly-beta-hydroxybutyrate <=> (R)-3-((R)-3-Hydroxybutanoyloxy)butanoate. Poly-beta-hydroxybutyrate + H2O <=> Poly[(R)-3-hydroxybutanoate]x + (R)-3-((R)-3-Hydroxybutanoyloxy)butanoate (R05118, EC 3.1.1.75). Catalysed by poly(3-hydroxybutyrate) depolymerase: phaZ (K3J57_04485).

Name of this pathway: Butanoate metabolism - Aliiroseovarius crassostreae
KEGG pathway acro00650
Class: Metabolism > Carbohydrate metabolism
